Organism: Streptomyces angustmyceticus. Proteins placed by automatic annotation (unreviewed entries).

Other members. Genes: pup (San01_63050, A0A5J4LHZ7), pafA (San01_63000, A0A5J4LP89), prcB (San01_63040, A0A5J4LQI4), prcA (San01_63030, A0A5J4LTV4)

Pathway: proteasomal Pup-dependent pathway (protein degradation) in Streptomyces angustmyceticus.
